# Protein biosynthesis > ribosome biogenesis > large ribosomal subunit (LSU) > LSU processome > pre-60S ribosomal subunit nuclear assembly > assembly factor (NOP15)

Organism: Oryza sativa ssp. japonica
Source: MapMan bin assignment (PLAZA 5.0)

Genes assigned to this bin (1):
- LOC4345558 (uncharacterized LOC4345558)

Identifier: 17.1.2.2.1.7
Parent bin: Protein biosynthesis > ribosome biogenesis > large ribosomal subunit (LSU) > LSU processome > pre-60S ribosomal subunit nuclear assembly
